Organism: Brassica rapa
Source: PlantRegMap
Method: promoter motif matches that lie in conserved elements or pass the FunTFBS conservation filter

Targets with a functional binding site (FunTFBS) (30):
LOC103828776, LOC103831136, LOC103833157, LOC103837636, LOC103838100, LOC103841260, LOC103842857, LOC103843410, LOC103845574, LOC103850032, LOC103851070, LOC103851815, LOC103854101, LOC103854884, LOC103857352, LOC103863880, LOC103863886, LOC103864476, LOC103865840, LOC103870445, LOC103870804, LOC103871247, LOC103871676, LOC103873505, LOC103873527,
LOC103873628, LOC103873710, LOC103874362, LOC103874751, TRNAR-ACG

Targets with a motif in a conserved element (135):
LOC103860689 LOC103842561 LOC103830461 LOC103834799 LOC103836467 LOC103865620 LOC103835095 LOC103869406 LOC103872460 LOC103864461 LOC103831369 LOC103851557 LOC103875164 LOC103874059 LOC103869649 LOC103855046 LOC103870198 LOC103853154 LOC103831306 LOC103843824 LOC103844545 LOC103844239 LOC103835788 LOC103833037 LOC103864723
LOC103855141 LOC103862737 LOC103842924 LOC103840281 LOC103872300 LOC103869049 LOC103854906 LOC103859103 LOC103833035 LOC103846976 LOC103866551 LOC103836051 LOC103837042 LOC103828397 LOC103829704 LOC103837104 LOC103835453 LOC103849223 LOC103865291 LOC103834274 LOC103830926 LOC103855363 LOC103831235 LOC103845155 LOC103861721
LOC103873904 LOC103844736 LOC103837169 LOC103830323 LOC103843988 LOC103865538 LOC103872566 LOC103866440 LOC103869687 LOC103872772 LOC103859091 LOC103857980 LOC103870130 LOC103827632 LOC103870175 LOC103848961 LOC103849235 LOC103869065 LOC103837225 LOC103869960 LOC103860008 LOC103867412 LOC103861349 LOC103827579 LOC103870570
LOC103832137 LOC103841248 LOC103846890 LOC103851461 LOC103848186 LOC103860476 LOC103837834 LOC103830095 LOC103864242 LOC103861036 LOC103865880 LOC103861354 LOC103829635 LOC103849907 LOC103851415 LOC103840135 LOC103860605 LOC103866256 LOC103863829 LOC103838799 LOC103865463 LOC103861720 LOC103873092 LOC103870446 LOC103864778
LOC103867171 LOC103853454 LOC103848225 LOC103830114 LOC103832129 LOC103837289 LOC103859112 LOC103831777 LOC103829958 LOC103871479 LOC103872983 LOC103836332 LOC103846627 LOC103869315 LOC103845153 LOC103867233 LOC103874494 LOC103851895 LOC103855534 LOC103836469 LOC103829017 LOC103840710 LOC103875369 LOC103860377 LOC103835232
LOC103870862 LOC103850888 LOC103875184 LOC103839324 LOC103836309 LOC103869535 LOC103854430 LOC103855704 LOC103846605 LOC103853993

Regulon: LOC103840485 targets
Product: agamous-like MADS-box protein AGL16
